Pathway: Glycolysis / Gluconeogenesis - Paenibacillus aurantius
KEGG pathway paun00010
Organism: Paenibacillus aurantius (Prokaryotes > Bacteria > Bacilli > Paenibacillus)
Genes are placed on KEGG's reference pathway by orthology. The organism may not use every step.
Class: Metabolism > Carbohydrate metabolism

Glycolysis (Embden-Meyerhof pathway), glucose => pyruvate (module M00001, complete in this genome)
1. alpha-D-Glucose => alpha-D-Glucose 6-phosphate. ATP + alpha-D-Glucose <=> ADP + alpha-D-Glucose 6-phosphate (R01786, EC 2.7.1.2). Catalysed by glucokinase: MJA45_06850, MJA45_15720, MJA45_25965.
2. alpha-D-Glucose 6-phosphate <=> D-Fructose 6-phosphate (R13199, EC 5.3.1.9). Catalysed by glucose-6-phosphate isomerase: MJA45_22595.
3. D-Fructose 6-phosphate => D-Fructose 1,6-bisphosphate. ATP + D-Fructose 6-phosphate <=> ADP + D-Fructose 1,6-bisphosphate (R00756, EC 2.7.1.11). Catalysed by 6-phosphofructokinase 1: pfkA (MJA45_19300).
4. D-Fructose 1,6-bisphosphate <=> Glycerone phosphate + D-Glyceraldehyde 3-phosphate (R01068, EC 4.1.2.13). Catalysed by fructose-bisphosphate aldolase, class II: MJA45_15755, fba (MJA45_22230), fba (MJA45_26175).
5. Glycerone phosphate <=> D-Glyceraldehyde 3-phosphate. D-Glyceraldehyde 3-phosphate <=> Glycerone phosphate (R01015, EC 5.3.1.1). Catalysed by triosephosphate isomerase (TIM): tpiA (MJA45_25900).
6. D-Glyceraldehyde 3-phosphate <=> 3-Phospho-D-glyceroyl phosphate. D-Glyceraldehyde 3-phosphate + Orthophosphate + NAD+ <=> 3-Phospho-D-glyceroyl phosphate + NADH + H+ (R01061, EC 1.2.1.12, 1.2.1.59). Catalysed by glyceraldehyde 3-phosphate dehydrogenase (phosphorylating): gap (MJA45_25910); glyceraldehyde-3-phosphate dehydrogenase (NAD(P)+) (phosphorylating): gap (MJA45_13700). Alternatively: D-Glyceraldehyde 3-phosphate + Orthophosphate + NADP+ <=> 3-Phospho-D-glyceroyl phosphate + NADPH + H+ (R01063, EC 1.2.1.59). Catalysed by glyceraldehyde-3-phosphate dehydrogenase (NAD(P)+) (phosphorylating): gap.
7. 3-Phospho-D-glyceroyl phosphate <=> 3-Phospho-D-glycerate. ATP + 3-Phospho-D-glycerate <=> ADP + 3-Phospho-D-glyceroyl phosphate (R01512, EC 2.7.2.3). Catalysed by phosphoglycerate kinase: MJA45_25905.
8. 3-Phospho-D-glycerate <=> 2-Phospho-D-glycerate. 2-Phospho-D-glycerate <=> 3-Phospho-D-glycerate (R01518, EC 5.4.2.11, 5.4.2.12). Catalysed by 2,3-bisphosphoglycerate-dependent phosphoglycerate mutase: MJA45_02545, MJA45_02665, MJA45_20015; 2,3-bisphosphoglycerate-independent phosphoglycerate mutase: gpmI (MJA45_25895); 2,3-bisphosphoglycerate-dependent phosphoglycerate mutase: MJA45_05365, MJA45_14250, MJA45_24685.
9. 2-Phospho-D-glycerate <=> Phosphoenolpyruvate. 2-Phospho-D-glycerate <=> Phosphoenolpyruvate + H2O (R00658, EC 4.2.1.11). Catalysed by enolase 1/2/3: eno (MJA45_25890).
10. Phosphoenolpyruvate => Pyruvate. ATP + Pyruvate <=> ADP + Phosphoenolpyruvate (R00200, EC 2.7.1.40). Catalysed by pyruvate kinase: pyk (MJA45_20290).

Pyruvate oxidation, pyruvate => acetyl-CoA (module M00307, complete in this genome)
1. Pyruvate + Thiamin diphosphate => 2-(alpha-Hydroxyethyl)thiamine diphosphate. Pyruvate + Thiamin diphosphate <=> 2-(alpha-Hydroxyethyl)thiamine diphosphate + CO2 (R00014, EC 1.2.4.1). Catalysed by pyruvate dehydrogenase E1 component subunit alpha: pdhA (MJA45_17140); pyruvate dehydrogenase E1 component subunit beta: MJA45_17135.
2. 2-(alpha-Hydroxyethyl)thiamine diphosphate + Enzyme N6-(lipoyl)lysine <=> [Dihydrolipoyllysine-residue acetyltransferase] S-acetyldihydrolipoyllysine + Thiamin diphosphate (R03270, EC 1.2.4.1). Catalysed by pyruvate dehydrogenase E1 component subunit alpha: pdhA; pyruvate dehydrogenase E1 component subunit beta: MJA45_17135.
3. [Dihydrolipoyllysine-residue acetyltransferase] S-acetyldihydrolipoyllysine <=> Acetyl-CoA + Enzyme N6-(dihydrolipoyl)lysine. Acetyl-CoA + Enzyme N6-(dihydrolipoyl)lysine <=> CoA + [Dihydrolipoyllysine-residue acetyltransferase] S-acetyldihydrolipoyllysine (R02569, EC 2.3.1.12). Catalysed by pyruvate dehydrogenase E2 component (dihydrolipoyllysine-residue acetyltransferase): MJA45_17130.
Alternative to steps 1-3: Pyruvate => Acetyl-CoA. Pyruvate + CoA + NAD+ <=> Acetyl-CoA + CO2 + NADH + H+ (R00209, EC 1.2.1.104). Catalysed by pyruvate dehydrogenase E1 component subunit alpha: pdhA; pyruvate dehydrogenase E1 component subunit beta: MJA45_17135; dihydrolipoyl dehydrogenase: lpdA (MJA45_17125), lpdA (MJA45_17260); pyruvate dehydrogenase E2 component (dihydrolipoyllysine-residue acetyltransferase): MJA45_17130. Alternatively: 2 Reduced ferredoxin + Acetyl-CoA + CO2 + 2 H+ <=> 2 Oxidized ferredoxin + Pyruvate + CoA (R01196, EC 1.2.7.1, 1.2.7.11). Catalysed by pyruvate ferredoxin oxidoreductase alpha subunit: MJA45_12605; pyruvate ferredoxin oxidoreductase gamma subunit: MJA45_12600; 2-oxoglutarate/2-oxoacid ferredoxin oxidoreductase subunit alpha: MJA45_12560; 2-oxoglutarate/2-oxoacid ferredoxin oxidoreductase subunit beta: MJA45_12565.
4. Enzyme N6-(dihydrolipoyl)lysine <=> Enzyme N6-(lipoyl)lysine. Enzyme N6-(dihydrolipoyl)lysine + NAD+ <=> Enzyme N6-(lipoyl)lysine + NADH + H+ (R07618, EC 1.8.1.4). Catalysed by dihydrolipoyl dehydrogenase: lpdA.

Further reactions
D-Fructose 1,6-bisphosphate => D-Fructose 6-phosphate. D-Fructose 1,6-bisphosphate + H2O <=> D-Fructose 6-phosphate + Orthophosphate (R00762, EC 3.1.3.11). Catalysed by fructose-1,6-bisphosphatase II: glpX (MJA45_15285).
alpha-D-Glucose <=> beta-D-Glucose (R01602, EC 5.1.3.3). Catalysed by aldose 1-epimerase: MJA45_06070, MJA45_14120.
beta-D-Glucose => beta-D-Glucose 6-phosphate. ATP + beta-D-Glucose <=> ADP + beta-D-Glucose 6-phosphate (R01600, EC 2.7.1.2). Catalysed by glucokinase: MJA45_06850, MJA45_15720, MJA45_25965.
alpha-D-Glucose 6-phosphate <=> beta-D-Glucose 6-phosphate (R02739, EC 5.3.1.9). Catalysed by glucose-6-phosphate isomerase: MJA45_22595.
alpha-D-Glucose 6-phosphate <=> beta-D-Fructose 6-phosphate (R02740, EC 5.3.1.9). Catalysed by glucose-6-phosphate isomerase: MJA45_22595.
Pyruvate <=> Phosphoenolpyruvate. ATP + Pyruvate + Orthophosphate <=> AMP + Phosphoenolpyruvate + Diphosphate (R00206, EC 2.7.9.1). Catalysed by pyruvate, orthophosphate dikinase: ppdK (MJA45_09860).
Acetate => Acetyl-CoA. ATP + Acetate + CoA <=> AMP + Diphosphate + Acetyl-CoA (R00235, EC 6.2.1.1). Catalysed by acetyl-CoA synthetase: acsA (MJA45_11640).
(S)-Lactate <=> Pyruvate. (S)-Lactate + NAD+ <=> Pyruvate + NADH + H+ (R00703, EC 1.1.1.27). Catalysed by L-lactate dehydrogenase: MJA45_04935.
Ethanol <=> Acetaldehyde. Ethanol + NADP+ <=> Acetaldehyde + NADPH + H+ (R00746, EC 1.1.1.2). Catalysed by alcohol dehydrogenase (NADP+): MJA45_05590.
Ethanol <=> Acetaldehyde. Ethanol + NAD+ <=> Acetaldehyde + NADH + H+ (R00754, EC 1.1.1.1). Catalysed by S-(hydroxymethyl)glutathione dehydrogenase / alcohol dehydrogenase: MJA45_05550, MJA45_28210.
D-Glucose 1-phosphate <=> alpha-D-Glucose 6-phosphate (R00959, EC 5.4.2.2). Catalysed by phosphoglucomutase: MJA45_00430.
D-Glucose => alpha-D-Glucose 6-phosphate. Protein N(pi)-phospho-L-histidine + D-Glucose <=> Protein histidine + alpha-D-Glucose 6-phosphate (R02738, EC 2.7.1.199). Catalysed by glucose PTS system EIICBA or EIICB component: MJA45_11595.

Modules complete in this genome
Glycolysis, core module involving three-carbon compounds (M00002)
Glycolysis (Embden-Meyerhof pathway), glucose => pyruvate (M00001)
Pyruvate oxidation, pyruvate => acetyl-CoA (M00307)
